Protein modification > glycosylation > N-linked glycosylation > complex N-glycan maturation > class-II alpha-mannosidase II
Calamus simplicifolius, MapMan bin assignment (PLAZA 5.0)

Identifier: 18.1.1.6.4
Parent bin: Protein modification > glycosylation > N-linked glycosylation > complex N-glycan maturation

Genes assigned to this bin (1):
- CALSI_Maker00017476
